CDP-diacylglycerol biosynthesis in Lottiidibacillus patelloidae

Class: Phospholipid metabolism. Proteins placed by automatic annotation (unreviewed entries).

Sub-pathway: CDP-diacylglycerol from sn-glycerol 3-phosphate
Step 3 of 3: phosphatidate cytidylyltransferase (EC 2.7.7.41). Genes: CIB95_03280 (A0A263BY06)
  a 1,2-diacyl-sn-glycero-3-phosphate + CTP + H(+) = a CDP-1,2-diacyl-sn-glycerol + diphosphate [RHEA:16229]
